A KEGG organism pathway
Organism: Geotalea daltonii (Prokaryotes > Bacteria > Thermodesulfobacteriota > Geotalea)
The steps and any description are KEGG's general ones. This genome's genes are matched to them by orthology.

[Reactions]
  Nitrogen => Ammonia. 16 ATP + Nitrogen + 8 Reduced ferredoxin + 8 H+ + 16 H2O <=> 16 Orthophosphate + 16 ADP + 8 Oxidized ferredoxin + 2 Ammonia + Hydrogen (R05185, EC 1.18.6.1). Catalysed by nitrogenase molybdenum-iron protein alpha chain: Geob_2460, Geob_2500, Geob_2539, nifD (Geob_2575); nitrogenase iron protein NifH: Geob_2458, nifH (Geob_2574); nitrogenase molybdenum-iron protein beta chain: Geob_2461, Geob_2467, Geob_2491, Geob_2501, Geob_2540, nifK (Geob_2577).
  Nitric oxide => Nitrous oxide. 2 Nitric oxide + 2 Ferrocytochrome c + 2 H+ <=> Nitrous oxide + 2 Ferricytochrome c + H2O (R00294, EC 1.7.2.5). Catalysed by nitric oxide reductase subunit B: norZ (Geob_0018).
  Nitrite => Ammonia. Ammonia + 2 H2O + 6 Ferricytochrome c <=> Nitrite + 6 Ferrocytochrome c + 6 H+ (R05712, EC 1.7.2.2). Catalysed by nitrite reductase (cytochrome c-552): Geob_3111.
  Ammonia => L-Glutamine. ATP + L-Glutamate + Ammonia <=> ADP + Orthophosphate + L-Glutamine (R00253, EC 6.3.1.2). Catalysed by glutamine synthetase: glnA (Geob_2993).
  L-Glutamate <=> Ammonia. L-Glutamate + NAD+ + H2O <=> 2-Oxoglutarate + Ammonia + NADH + H+ (R00243, EC 1.4.1.2). Catalysed by glutamate dehydrogenase: Geob_1764.
  L-Glutamate <=> Ammonia. L-Glutamate + NADP+ + H2O <=> 2-Oxoglutarate + Ammonia + NADPH + H+ (R00248, EC 1.4.1.13, 1.4.1.4). Catalysed by glutamate dehydrogenase (NADP+): gdhA (Geob_2399); glutamate synthase (NADPH) large chain: gltS (Geob_1318).
  L-Glutamine => L-Glutamate. 2 L-Glutamate + NADP+ <=> L-Glutamine + 2-Oxoglutarate + NADPH + H+ (R00114, EC 1.4.1.13). Catalysed by glutamate synthase (NADPH) large chain: gltS.
  CO2 => HCO3-. HCO3- + H+ <=> CO2 + H2O (R10092, EC 4.2.1.1). Catalysed by carbonic anhydrase: Geob_1926, Geob_2807.
  Hydroxylamine => Ammonia. Ammonia + NAD+ + H2O <=> Hydroxylamine + NADH + H+ (R00143, EC 1.7.99.1). Catalysed by hydroxylamine reductase: hcp-1 (Geob_0308), hcp-2 (Geob_1617).
  2-Nitropropane => Nitrite. Ethylnitronate + Oxygen + Reduced FMN <=> Acetaldehyde + Nitrite + FMN + H2O (R00025, EC 1.13.12.16). Catalysed by nitronate monooxygenase: Geob_2245.

Name of this pathway: Nitrogen metabolism - Geotalea daltonii
KEGG pathway geo00910
Class: Metabolism > Energy metabolism

[Modules complete in this genome]
  Nitrogen fixation, nitrogen => ammonia (M00175)
